A KEGG organism pathway
Organism: Aeromonas bestiarum (Prokaryotes > Bacteria > other Gammaproteobacteria > Aeromonas)
The steps and any description are KEGG's general ones. This genome's genes are matched to them by orthology.

[Reactions]
* 1-Hydroxymethylnaphthalene => 1-Naphthaldehyde. 1-Hydroxymethylnaphthalene + NAD+ <=> 1-Naphthaldehyde + NADH + H+ (R06917, EC 1.1.1.1). Catalysed by S-(hydroxymethyl)glutathione dehydrogenase / alcohol dehydrogenase: IU367_00715; acetaldehyde dehydrogenase / alcohol dehydrogenase: adhE (IU367_08620); alcohol dehydrogenase: yiaY (IU367_14665).
* (2-Naphthyl)methanol => 2-Naphthaldehyde. (2-Naphthyl)methanol + NAD+ <=> 2-Naphthaldehyde + NADH + H+ (R06927, EC 1.1.1.1). Catalysed by S-(hydroxymethyl)glutathione dehydrogenase / alcohol dehydrogenase: IU367_00715; acetaldehyde dehydrogenase / alcohol dehydrogenase: adhE; alcohol dehydrogenase: yiaY.

Name of this pathway: Naphthalene degradation - Aeromonas bestiarum
KEGG pathway abes00626
Class: Metabolism > Xenobiotics biodegradation and metabolism
